Tetrahydrofolate biosynthesis in Peptostreptococcus stomatis DSM 17678

Class: Cofactor biosynthesis. Proteins placed by automatic annotation (unreviewed entries).

Sub-pathway: 5,6,7,8-tetrahydrofolate from 7,8-dihydrofolate
Step 1 of 1: dihydrofolate reductase (EC 1.5.1.3). Genes: folA (HMPREF0634_1180, E0E1Z6)
  (6S)-5,6,7,8-tetrahydrofolate + NADP(+) = 7,8-dihydrofolate + NADPH + H(+) [RHEA:15009]
